Organism: Planomonospora parontospora subsp. sphaerica. Proteins placed by automatic annotation (unreviewed entries).

Sub-pathway: carbamoyl phosphate from L-arginine
Step 1 of 2: arginine deiminase (EC 3.5.3.6). Genes: arcA (PS9374_05535, A0A161LPB6), arcA (PS9374_00507, A0A171BBC6)
  L-arginine + H2O = L-citrulline + NH4(+) [RHEA:19597]

Pathway: L-arginine degradation via ADI pathway (amino-acid degradation) in Planomonospora parontospora subsp. sphaerica.
